L-homocysteine biosynthesis in Sinomonas humi

Class: Amino-acid biosynthesis. Proteins placed by automatic annotation (unreviewed entries).

Sub-pathway: L-homocysteine from S-adenosyl-L-homocysteine
Step 1 of 1: adenosylhomocysteinase (EC 3.13.2.1). Genes: ahcY (LK10_13385, A0A0B2AF88)
  S-adenosyl-L-homocysteine + H2O = L-homocysteine + adenosine [RHEA:21708]
